# Peptidoglycan biosynthesis - Candidatus Megaera endosymbiont of Mesostigma viride
KEGG pathway menm00550
Organism: Candidatus Megaera endosymbiont of Mesostigma viride (Prokaryotes > Bacteria > Alphaproteobacteria > Megaera)
Projected from a reference pathway through KEGG orthologs, so not all of it need apply to this organism.
Class: Metabolism > Glycan biosynthesis and metabolism

Peptidoglycan is a macromolecule made of long aminosugar strands cross-linked by short peptides. It forms the cell wall in bacteria surrounding the cytoplasmic membrane. The glycan strands are typically comprised of repeating N-acetylglucosamine (GlcNAc) and N-acetylmuramic acid (MurNAc) disaccharides. Each MurNAc is linked to a peptide of three to five amino acid residues. Disaccharide subunits are first assembled on the cytoplasmic side of the bacterial membrane on a polyisoprenoid anchor (lipid I and II). Polymerization of disaccharide subunits by transglycosylases and cross-linking of glycan strands by transpeptidases occur on the other side of the membrane. Bacterial cell wall biosynthesis inhibitors form a major class of antibiotics.

Reactions
* UDP-N-acetyl-alpha-D-glucosamine => UDP-N-acetyl-3-(1-carboxyvinyl)-D-glucosamine. Phosphoenolpyruvate + UDP-N-acetyl-alpha-D-glucosamine <=> UDP-N-acetyl-3-(1-carboxyvinyl)-D-glucosamine + Orthophosphate (R00660, EC 2.5.1.7). Catalysed by UDP-N-acetylglucosamine 1-carboxyvinyltransferase: murA (LF888_01275).
* UDP-N-acetyl-3-(1-carboxyvinyl)-D-glucosamine => UDP-N-acetylmuramate. UDP-N-acetylmuramate + NAD+ <=> UDP-N-acetyl-3-(1-carboxyvinyl)-D-glucosamine + NADH + H+ (R03191, EC 1.3.1.98). Catalysed by UDP-N-acetylmuramate dehydrogenase: murB (LF888_01395).
* UDP-N-acetylmuramate => UDP-N-acetylmuramoyl-L-alanine. ATP + UDP-N-acetylmuramate + L-Alanine <=> ADP + Orthophosphate + UDP-N-acetylmuramoyl-L-alanine (R03193, EC 6.3.2.8). Catalysed by UDP-N-acetylmuramate--alanine ligase: murC (LF888_01390).
* UDP-N-acetylmuramoyl-L-alanine => UDP-N-acetylmuramoyl-L-alanyl-D-glutamate. ATP + UDP-N-acetylmuramoyl-L-alanine + D-Glutamate <=> ADP + Orthophosphate + UDP-N-acetylmuramoyl-L-alanyl-D-glutamate (R02783, EC 6.3.2.9). Catalysed by UDP-N-acetylmuramoylalanine--D-glutamate ligase: murD (LF888_02690).
* UDP-N-acetylmuramoyl-L-alanyl-gamma-D-glutamyl-L-lysine + D-Alanyl-D-alanine => UDPMurNAc(oyl-L-Ala-D-gamma-Glu-L-Lys-D-Ala-D-Ala). ATP + UDP-N-acetylmuramoyl-L-alanyl-gamma-D-glutamyl-L-lysine + D-Alanyl-D-alanine <=> ADP + Orthophosphate + UDPMurNAc(oyl-L-Ala-D-gamma-Glu-L-Lys-D-Ala-D-Ala) (R04573, EC 6.3.2.10). Catalysed by UDP-N-acetylmuramoyl-tripeptide--D-alanyl-D-alanine ligase: LF888_05650.
* UDPMurNAc(oyl-L-Ala-D-gamma-Glu-L-Lys-D-Ala-D-Ala) + di-trans,poly-cis-Undecaprenyl phosphate => MurAc(oyl-L-Ala-D-gamma-Glu-L-Lys-D-Ala-D-Ala)-diphospho-undecaprenol. UDPMurNAc(oyl-L-Ala-D-gamma-Glu-L-Lys-D-Ala-D-Ala) + di-trans,poly-cis-Undecaprenyl phosphate <=> UMP + MurAc(oyl-L-Ala-D-gamma-Glu-L-Lys-D-Ala-D-Ala)-diphospho-undecaprenol (R05629, EC 2.7.8.13). Catalysed by phospho-N-acetylmuramoyl-pentapeptide-transferase: mraY (LF888_05645).
* MurAc(oyl-L-Ala-D-gamma-Glu-L-Lys-D-Ala-D-Ala)-diphospho-undecaprenol => Undecaprenyl-diphospho-N-acetylmuramoyl-(N-acetylglucosamine)-L-alanyl-gamma-D-glutamyl-L-lysyl-D-alanyl-D-alanine. MurAc(oyl-L-Ala-D-gamma-Glu-L-Lys-D-Ala-D-Ala)-diphospho-undecaprenol + UDP-N-acetyl-alpha-D-glucosamine <=> Undecaprenyl-diphospho-N-acetylmuramoyl-(N-acetylglucosamine)-L-alanyl-gamma-D-glutamyl-L-lysyl-D-alanyl-D-alanine + UDP (R05662, EC 2.4.1.227). Catalysed by UDP-N-acetylglucosamine--N-acetylmuramyl-(pentapeptide) pyrophosphoryl-undecaprenol N-acetylglucosamine transferase: murG (LF888_02635).
* UDP-N-acetylmuramoyl-L-alanyl-D-glutamate => UDP-N-acetylmuramoyl-L-alanyl-gamma-D-glutamyl-meso-2,6-diaminopimelate. ATP + UDP-N-acetylmuramoyl-L-alanyl-D-glutamate + meso-2,6-Diaminoheptanedioate <=> ADP + Orthophosphate + UDP-N-acetylmuramoyl-L-alanyl-gamma-D-glutamyl-meso-2,6-diaminopimelate (R02788, EC 6.3.2.13). Catalysed by UDP-N-acetylmuramoyl-L-alanyl-D-glutamate--2,6-diaminopimelate ligase: LF888_05655.
* UDP-N-acetylmuramoyl-L-alanyl-gamma-D-glutamyl-meso-2,6-diaminopimelate + D-Alanyl-D-alanine => UDP-N-acetylmuramoyl-L-alanyl-D-glutamyl-6-carboxy-L-lysyl-D-alanyl-D-alanine. ATP + UDP-N-acetylmuramoyl-L-alanyl-gamma-D-glutamyl-meso-2,6-diaminopimelate + D-Alanyl-D-alanine <=> ADP + Orthophosphate + UDP-N-acetylmuramoyl-L-alanyl-D-glutamyl-6-carboxy-L-lysyl-D-alanyl-D-alanine (R04617, EC 6.3.2.10). Catalysed by UDP-N-acetylmuramoyl-tripeptide--D-alanyl-D-alanine ligase: LF888_05650.
* UDP-N-acetylmuramoyl-L-alanyl-D-glutamyl-6-carboxy-L-lysyl-D-alanyl-D-alanine + di-trans,poly-cis-Undecaprenyl phosphate => Undecaprenyl-diphospho-N-acetylmuramoyl-L-alanyl-D-glutamyl-meso-2,6-diaminopimeloyl-D-alanyl-D-alanine. UDP-N-acetylmuramoyl-L-alanyl-D-glutamyl-6-carboxy-L-lysyl-D-alanyl-D-alanine + di-trans,poly-cis-Undecaprenyl phosphate <=> UMP + Undecaprenyl-diphospho-N-acetylmuramoyl-L-alanyl-D-glutamyl-meso-2,6-diaminopimeloyl-D-alanyl-D-alanine (R05630, EC 2.7.8.13). Catalysed by phospho-N-acetylmuramoyl-pentapeptide-transferase: mraY.
* Undecaprenyl-diphospho-N-acetylmuramoyl-L-alanyl-D-glutamyl-meso-2,6-diaminopimeloyl-D-alanyl-D-alanine => Undecaprenyl-diphospho-N-acetylmuramoyl-(N-acetylglucosamine)-L-alanyl-D-glutamyl-meso-2,6-diaminopimeloyl-D-alanyl-D-alanine. Undecaprenyl-diphospho-N-acetylmuramoyl-L-alanyl-D-glutamyl-meso-2,6-diaminopimeloyl-D-alanyl-D-alanine + UDP-N-acetyl-alpha-D-glucosamine <=> Undecaprenyl-diphospho-N-acetylmuramoyl-(N-acetylglucosamine)-L-alanyl-D-glutamyl-meso-2,6-diaminopimeloyl-D-alanyl-D-alanine + UDP (R05032, EC 2.4.1.227). Catalysed by UDP-N-acetylglucosamine--N-acetylmuramyl-(pentapeptide) pyrophosphoryl-undecaprenol N-acetylglucosamine transferase: murG.
* UDP-N-acetyl-3-(1-carboxyvinyl)-D-glucosamine => UDP-N-acetylmuramate. UDP-N-acetylmuramate + NADP+ <=> UDP-N-acetyl-3-(1-carboxyvinyl)-D-glucosamine + NADPH + H+ (R03192, EC 1.3.1.98). Catalysed by UDP-N-acetylmuramate dehydrogenase: murB.
* D-Alanine <=> D-Alanyl-D-alanine. ATP + 2 D-Alanine <=> ADP + Orthophosphate + D-Alanyl-D-alanine (R01150, EC 6.3.2.4). Catalysed by D-alanine-D-alanine ligase: LF888_01400.
* trans,trans-Farnesyl diphosphate => di-trans,poly-cis-Undecaprenyl diphosphate. trans,trans-Farnesyl diphosphate + 8 Isopentenyl diphosphate <=> di-trans,poly-cis-Undecaprenyl diphosphate + 8 Diphosphate (R06447, EC 2.5.1.31). Catalysed by undecaprenyl diphosphate synthase: uppS (LF888_01715).

Other genes on the map
* LF888_03955: penicillin-binding protein 1A [K05366; EC 2.4.99.28, 3.4.16.4]
* ftsW (LF888_02630): putative lipid II flippase FtsW [K03588; EC 2.4.99.28]
* rodA (LF888_05005): rod shape-determining protein RodA [K05837; EC 2.4.99.28]
* mrdA (LF888_04995): penicillin-binding protein 2 [K05515; EC 3.4.16.4]
* LF888_05660: penicillin-binding protein 2 [K03587; EC 3.4.16.4]
* LF888_02695: D-alanyl-D-alanine carboxypeptidase [K07258; EC 3.4.16.4]
* LF888_04070: D-alanyl-D-alanine carboxypeptidase [K07258; EC 3.4.16.4]
* dacB (LF888_01985): D-alanyl-D-alanine carboxypeptidase/D-alanyl-D-alanine-endopeptidase [K07259; EC 3.4.16.4, 3.4.21.-]
